# Protein export - Providencia xihuensis
KEGG pathway pxh03060
Organism: Providencia xihuensis (Prokaryotes > Bacteria > Enterobacteria > Providencia)
Genes are placed on KEGG's reference pathway by orthology. The organism may not use every step.
Only part of this genome's gene assignments is listed here.
Class: Genetic Information Processing > Folding, sorting and degradation

[Genes]
* ffs (ACE2AL_03680): signal recognition particle 4.5S RNA [K01983]
* secA (ACE2AL_06550): preprotein translocase subunit SecA [K03070; EC 7.4.2.8]
* secB (ACE2AL_20020): preprotein translocase subunit SecB [K03071]
* secE (ACE2AL_01700): preprotein translocase subunit SecE [K03073]
* secF (ACE2AL_03410): preprotein translocase subunit SecF [K03074]
* secG (ACE2AL_18690): preprotein translocase subunit SecG [K03075]
* secY (ACE2AL_19460): preprotein translocase subunit SecY [K03076]
* lepB (ACE2AL_07470): signal peptidase I [K03100; EC 3.4.21.89]
* lspA (ACE2AL_03230): signal peptidase II [K03101; EC 3.4.23.36]
* ffh (ACE2AL_04530): signal recognition particle subunit SRP54 [K03106; EC 3.6.5.4]
* ftsY (ACE2AL_17245): fused signal recognition particle receptor [K03110]
* tatA (ACE2AL_02700): sec-independent protein translocase protein TatA [K03116]
* tatB (ACE2AL_02705): sec-independent protein translocase protein TatB [K03117]
* tatC (ACE2AL_02710): sec-independent protein translocase protein TatC [K03118]
* yajC (ACE2AL_03400): preprotein translocase subunit YajC [K03210]
* yidC (ACE2AL_20330): YidC/Oxa1 family membrane protein insertase [K03217]
* secM (ACE2AL_06545): secretion monitor [K13301]
